EMBL GEMs Rhodohalobacter halophilus JZ3C29: Methylglyoxal Metabolism
Organism: Rhodohalobacter halophilus JZ3C29
4 reactions and 5 genes.
The model file names no subsystems; reactions are grouped by the subsystem or pathway that their identifiers have in BiGG, VMH, KEGG or MetaCyc, so a group may be only a fragment of its pathway.

reaction | equation | compartment | EC | gene rule | PMID
MGSA: Methylglyoxal synthase | Dihydroxyacetone phosphate => Methylglyoxal + Phosphate | cytosol | 4.2.3.3 | WP_069133538.1 (can also be spontaneous) | -
ALR2: Aldose reductase (methylglyoxal) | H+ + Methylglyoxal + NADPH => Acetol + NADP+ | cytosol | 1.1.1.- | WP_069130834.1 or WP_069131014.1 | -
LGTHL: Lactoylglutathione lyase | Reduced glutathione + Methylglyoxal => (R)-S-Lactoylglutathione | cytosol | 4.4.1.5 | WP_069130843.1 | -
GLYOX: Hydroxyacylglutathione hydrolase | H2O + (R)-S-Lactoylglutathione => Reduced glutathione + H+ + D-Lactate | cytosol | 3.1.2.6 | WP_069130148.1 | -

Genes: WP_069130834.1, WP_069131014.1, WP_069130148.1, WP_069130843.1, WP_069133538.1